Organism: Corchorus capsularis

Inferred computationally, by protein orthology, from the curated rice pathway; names of forms and residue numbers follow that pathway's proteins.

Steps:

(1) syn-copalyl diphosphate->stemar-13-ene
Reaction: syn-copalyl diphosphate → stemar-13-ene
Location: plastid stroma
Enzyme or catalyst: CCACVL1_03450
Where:
  syn-copalyl diphosphate = 5alpha,9beta,10alpha-labda-8(20),13-dien-15-yl diphosphate

Participating genes (1): CCACVL1_03450

Pathway: Oryzalexin S biosynthesis
Plant Reactome R-CCP-1119521; GO: diterpene phytoalexin biosynthetic process (GO:0051502)

Part of: Secondary metabolism